Organism: Chlamydomonas reinhardtii
Source: MapMan bin assignment (MapMan 3, JGI v5.5)

Transporter (2):
CHLRE_01g045550v5, CHLRE_12g486600v5

MapMan bin: transport > metabolite transporters at the envelope membrane;major CHO metabolism > degradation > starch
Parent bin: transport > metabolite transporters at the envelope membrane;major CHO metabolism > degradation
Child terms with annotated genes: transport > metabolite transporters at the envelope membrane;major CHO metabolism > degradation > starch > transporter (2)
